Propanoate degradation in Tsukamurella paurometabola DSM 20162

Class: Organic acid metabolism. Proteins placed by automatic annotation (unreviewed entries).

Member: aconitate hydratase (EC 4.2.1.3); 2-methylisocitrate dehydratase (EC 4.2.1.99). Genes: Tpau_2075 (D5UNW9)
  citrate = D-threo-isocitrate [RHEA:10336]
  (2S,3R)-3-hydroxybutane-1,2,3-tricarboxylate = 2-methyl-cis-aconitate + H2O [RHEA:17941]
Member: 2-methylisocitrate dehydratase (EC 4.2.1.99). Genes: leuC (Tpau_2848, D5UTG1)
  (2S,3R)-3-hydroxybutane-1,2,3-tricarboxylate = 2-methyl-cis-aconitate + H2O [RHEA:17941]
